Phytohormone action > abscisic acid > transport > abscisic acid transporter (AIT)
Cardamine hirsuta, MapMan bin assignment (PLAZA 5.0)

Identifier: 11.1.4.1
Parent bin: Phytohormone action > abscisic acid > transport

Genes assigned to this bin (4):
CARHR276520, CARHR024880, CARHR101690, CARHR062930
